orientin and isoorientin biosynthesis I

Organism: Brachypodium distachyon
Source: BrachypodiumCyc table of 20230103 (computationally predicted pathway/genome database)

Reactions in order:
1. (2S)-eriodictyol + a reduced [NADPH-hemoprotein reductase] + dioxygen + H+ => 2-hydroxyeriodictyol + an oxidized [NADPH-hemoprotein reductase] + H2O (EC 1.14.14.162; RXN-14077)
   no enzyme is linked to this step in the database
2. 2-hydroxyeriodictyol <=> 1-(3,4-dihydroxyphenyl)-3-(2,4,6-trihydroxyphenyl)propane-1,3-dione + H+ (RXN-14078; spontaneous)
3. UDP-α-D-glucose + 1-(3,4-dihydroxyphenyl)-3-(2,4,6-trihydroxyphenyl)propane-1,3-dione => 1-(3,4-dihydroxyphenyl)-3-(3-C-glucosyl-2,4,6-trihydroxyphenyl)propane-1,3-dione + UDP + H+ (EC 2.4.1.360; RXN-14079)
   enzyme: 1-(3,4-dihydroxyphenyl)-3-(2,4,6-trihydroxyphenyl)propane-1,3-dione 3-C-glucosyltransferase, encoded by Bradi1g44630, Bradi1g43410
4. 1-(3,4-dihydroxyphenyl)-3-(3-C-glucosyl-2,4,6-trihydroxyphenyl)propane-1,3-dione => isoorientin + H2O (EC 4.2.1.M14; RXN-14081)
   no enzyme is linked to this step in the database
5. 1-(3,4-dihydroxyphenyl)-3-(3-C-glucosyl-2,4,6-trihydroxyphenyl)propane-1,3-dione => orientin + H2O (EC 4.2.1.M14; RXN-14082)
   no enzyme is linked to this step in the database
   follows step 3

Genes (2): Bradi1g44630, Bradi1g43410

Identifier: PWY-7188
Synonyms: eriodictyol C-glucosylation
Pathway class: Flavone Biosynthesis
Linked pathways: (2S)-eriodictyol -> luteolin biosynthesis
Expected taxonomic range: Viridiplantae
Expected taxonomic range: Viridiplantae
References: PMID 17404902, 1824129, 16651765, 12026171, 11172671, 20647377, 19411659, 16494903

Summary (from the reference record of this pathway):
C-glycosides are widespread in the plant kingdom and have been shown to occur in at least 20 families of angiosperms. Moreover, they have also been found in insects and microbes [PMID 17404902] and are attributed to a broad range of biological activities. They act as antioxidants [PMID 1824129], show antimicrobial activity [PMID 16651765], facilitate mycorrhizal symbioses [PMID 12026171], screen and protect from UV and are valuable agents in preventing lipoprotein oxidation and cancer development [PMID 11172671] in humans. C-glycosideflavonoids represent the largest group of C-glycosides and are especially dominant in cereals such as maize, wheat and rice [PMID 17404902]. The special attachment of the aglycone directly to the C1 of the pyranose ring of a sugar confers high structural stability to the C-glycosides which even withstand acidic treatment. The pathway has been shown to proceed via 2-hydroxyflavanone precursors. This first committed reaction of the pathway is catalyzed by a flavanone 2-hydroxylase which hydoxylates the corresponding flavanones [PMID 20647377]. The C-glycosyltransferase only acts on the open form of the 2-hydroxyflavanones, i.e. dibenzoylmethane tautomers which are subsequently glycosylated in either the 6C or 8C position of the A ring [PMID 19411659]. In vitro experiments showed that upon acidic treatment the 2-hydroxyflavanone glucosides were dehydrated to the corresponding flavones forming a mixture of 6C and 8C-glycosylflavones. However, in planta experiments demonstrated the existence of a C-glycosylflavanone dehydratase which preferentially catalyzed the formation of 6C-glycosylflavones [PMID 19411659]. C-glycosylflavones extracted from rice revealed a pattern of β-D-glucose attached to 6C and β-D-arabinopyranose attached to 8C of the A-ring whereas in wheat the pattern was β-D-glucose in 6C and β-D-xylopyranose in the 8C position [PMID 16494903]. To date the characterized C-glycosyltransferases only act on UDP-α-D-glucose in vitro [PMID 19411659] and the question whether or not one or more C-glycosyltransferases are involved in the pathway remains to be shown. Besides orientin and isoorientin various other C-glycosylflavones in cereals are produced from either (2S)-naringenin (see C-glycosylflavone biosynthesis I) or (2S)-pinocembrin (see C-glycosylflavone biosynthesis III).
